Lysine biosynthesis in Phyllobacterium zundukense Tri-48 RCAM 03910

Genome GCF_002764115.1 (Alphaproteobacteria); 11 of 12 orthologous groups present.

- MetL1, Aspartate kinase (COG0527; EC 2.7.2.4): BLM14_RS02515 (WP_099997954.1, 417 aa)
- Asd, Aspartate-semialdehyde dehydrogenase (COG0136; EC 1.2.1.11): BLM14_RS19290 (WP_100000859.1, 344 aa)
- DapA, 4-hydroxy-tetrahydrodipicolinate synthase (COG0329; EC 4.3.3.7): BLM14_RS00670 (WP_099997644.1, 297 aa), BLM14_RS11830 (WP_099999543.1, 293 aa), BLM14_RS15465 (WP_100001364.1, 289 aa), BLM14_RS19885 (WP_100001595.1, 291 aa), BLM14_RS24070 (WP_100002906.1, 276 aa), BLM14_RS24715 (WP_100002615.1, 309 aa), BLM14_RS24730 (WP_100002621.1, 305 aa), BLM14_RS25940 (WP_100002979.1, 292 aa), BLM14_RS27005 (WP_237143714.1, 266 aa), BLM14_RS27320 (WP_100003205.1, 303 aa), BLM14_RS29785 (WP_100003687.1, 304 aa)
- DapB, 4-hydroxy-tetrahydrodipicolinate reductase (COG0289; EC 1.17.1.8): BLM14_RS18490 (WP_100000727.1, 275 aa)
- DapD, Tetrahydrodipicolinate N-succinyltransferase (COG2171; EC 2.3.1.117): BLM14_RS16105 (WP_100000321.1, 284 aa)
- AbgB, N-acetyldiaminopimelate deacetylase (COG1473; EC 3.5.1.47): BLM14_RS01550 (WP_099997789.1, 387 aa), BLM14_RS01785 (WP_099997830.1, 389 aa), BLM14_RS08045 (WP_099998895.1, 529 aa), BLM14_RS24675 (WP_100002599.1, 479 aa), BLM14_RS26645 (WP_100003093.1, 393 aa)
- DapF, Diaminopimelate epimerase (COG0253; EC 5.1.1.7): BLM14_RS19455 (WP_100000889.1, 297 aa)
- LysA, Diaminopimelate decarboxylase (COG0019; EC 4.1.1.20): BLM14_RS02230 (WP_099997904.1, 421 aa), BLM14_RS03115 (WP_099998042.1, 377 aa), BLM14_RS04755 (WP_099998328.1, 409 aa)
- ARO8, 2-aminoadipate aminotransferase (COG1167; EC 2.6.1.39): BLM14_RS00040 (WP_099997539.1, 459 aa), BLM14_RS06520 (WP_099998636.1, 412 aa), BLM14_RS06620 (WP_099998655.1, 470 aa), BLM14_RS07000 (WP_237143481.1, 468 aa), BLM14_RS14005 (WP_099999926.1, 432 aa), BLM14_RS15350 (WP_100001359.1, 448 aa), BLM14_RS17370 (WP_100000537.1, 447 aa), BLM14_RS20645 (WP_100002169.1, 473 aa), BLM14_RS21165 (WP_100001860.1, 485 aa), BLM14_RS26665 (WP_100003097.1, 148 aa), BLM14_RS26760 (WP_237143709.1, 503 aa), BLM14_RS26845 (WP_237143710.1, 385 aa), BLM14_RS26880 (WP_100003129.1, 382 aa), BLM14_RS26955 (WP_237143713.1, 237 aa), BLM14_RS27020 (WP_237143715.1, 482 aa)
- LysX, LysW-2-aminoadipate ligase (COG0189; EC 6.3.2.43): BLM14_RS18805 (WP_100000775.1, 313 aa), BLM14_RS24255 (WP_100002464.1, 304 aa)
- Saccharopine reductase, EC 1.5.1.10 (COG1748): BLM14_RS00410 (WP_099997600.1, 367 aa)
Not found in this genome: Lys2b (COG3320)
